Protein sumoylation in Struthio camelus australis

Class: Protein modification. Proteins placed by automatic annotation (unreviewed entries).

Other members. Genes: N308_08706 (A0A093H707), N308_02389 (A0A093HHL9), N308_00850 (A0A093HJ57), N308_02591 (A0A093HJY2), N308_14403 (A0A093HT21), N308_05912 (A0A093JC13)
